A KEGG organism pathway
Organism: Prionailurus viverrinus (fishing cat) (Eukaryotes > Animals > Mammals > Carnivora)
Projected from a reference pathway through KEGG orthologs, so not all of it need apply to this organism.

## Reactions
- Ammonia => Carbamoyl phosphate. 2 ATP + Ammonia + CO2 + H2O <=> 2 ADP + Orthophosphate + Carbamoyl phosphate (R00149, EC 6.3.4.16). Catalysed by carbamoyl-phosphate synthase (ammonia): CPS1 (125172285).
- Ammonia => L-Glutamine. ATP + L-Glutamate + Ammonia <=> ADP + Orthophosphate + L-Glutamine (R00253, EC 6.3.1.2). Catalysed by glutamine synthetase: GLUL (125155188).
- L-Glutamate <=> Ammonia. L-Glutamate + NAD+ + H2O <=> 2-Oxoglutarate + Ammonia + NADH + H+ (R00243, EC 1.4.1.3). Catalysed by glutamate dehydrogenase (NAD(P)+): GLUD1 (125147436).
- L-Glutamate <=> Ammonia. L-Glutamate + NADP+ + H2O <=> 2-Oxoglutarate + Ammonia + NADPH + H+ (R00248, EC 1.4.1.3). Catalysed by glutamate dehydrogenase (NAD(P)+): GLUD1.
- CO2 => HCO3-. HCO3- + H+ <=> CO2 + H2O (R10092, EC 4.2.1.1). Catalysed by carbonic anhydrase: 125148605, CA9 (125150364), CA7 (125152653), CA1 (125156425), CA3 (125156499), CA13 (125156560), CA8 (125156564), CA5B (125157225), 125157226, CA5A (125158767), CA14 (125159543), CA12 (125169037), CA6 (125173559); carbonic anhydrase 2: CA2 (125156723); carbonic anhydrase 4: CA4 (125151693).

The pathway described above: Nitrogen metabolism - Prionailurus viverrinus (fishing cat)
KEGG pathway pviv00910
Class: Metabolism > Energy metabolism

The biological process of the nitrogen cycle is a complex interplay among different microorganisms catalyzing different reactions, where nitrogen is found in various oxidation states ranging from +5 in nitrate to -3 in ammonia. The core nitrogen cycle involves four reduction pathways and two oxidation pathways. Nitrogen fixation is the process of reducing atmospheric molecular nitrogen to ammonia, a biologically useful reduced form incorporated into amino acids and other vital compounds. The ability of fixing atmospheric nitrogen by the nitrogenase enzyme complex is present in restricted prokaryotes (diazotrophs). The other reduction pathways are assimilatory nitrate reduction and dissimilatory nitrate reduction both for conversion to ammonia, and denitrification. Denitrification is a respiration in which nitrate or nitrite is reduced as a terminal electron acceptor under low oxygen or anoxic conditions, producing gaseous nitrogen compounds (N2, NO and N2O) to the atmosphere. The two oxidation pathways are nitrification and anaerobic ammonium oxidation (anammox). Nitrification is the oxidation of ammonia (NH3) with oxygen into nitrite followed by the oxidation of nitrite into nitrate. The first step is performed by ammonia-oxidizing microorganisms (e.g., Nitrosomonas and Nitrosococcus) and the second step by nitrite-oxidizing microorganisms (e.g., Nitrobacter). Anammox is a biochemical process of oxidizing ammonium (NH4+) into dinitrogen gas (N2) using nitrite as an electron acceptor. It occurs in the anammoxosome, a membrane bound compartment inside the cytoplasm, of anammox bacteria (e.g., Planctomycetes).
